NAD(+) biosynthesis in Desulforamulus hydrothermalis Lam5 = DSM 18033

Class: Cofactor biosynthesis. Proteins placed by automatic annotation (unreviewed entries).

Sub-pathway: iminoaspartate from L-aspartate (oxidase route)
Step 1 of 1: L-aspartate oxidase (EC 1.4.3.16). Genes: nadB (DESHY_40230, K8DZZ6)
  L-aspartate + O2 = iminosuccinate + H2O2 [RHEA:25876]

Sub-pathway: quinolinate from iminoaspartate
Step 1 of 1: quinolinate synthase (EC 2.5.1.72). Genes: nadA (DESHY_40229, K8DZU2)
  iminosuccinate + dihydroxyacetone phosphate = quinolinate + phosphate + 2 H2O + H(+) [RHEA:25888]

Sub-pathway: nicotinate D-ribonucleotide from quinolinate
Step 1 of 1: nicotinate-nucleotide diphosphorylase (carboxylating) (EC 2.4.2.19). Genes: nadC (DESHY_40231, K8EJB2)
  nicotinate beta-D-ribonucleotide + CO2 + diphosphate = quinolinate + 5-phospho-alpha-D-ribose 1-diphosphate + 2 H(+) [RHEA:12733]

Sub-pathway: deamido-NAD(+) from nicotinate D-ribonucleotide
Step 1 of 1: nicotinate-nucleotide adenylyltransferase (EC 2.7.7.18). Genes: nadD (DESHY_160031, K8DYH1)
  nicotinate beta-D-ribonucleotide + ATP + H(+) = deamido-NAD(+) + diphosphate [RHEA:22860]

Sub-pathway: NAD(+) from deamido-NAD(+) (L-Gln route)
Step 1 of 1: NAD(+) synthase (glutamine-hydrolyzing) (EC 6.3.5.1). Genes: nadE (DESHY_110268, K8DXK1)
  deamido-NAD(+) + L-glutamine + ATP + H2O = L-glutamate + AMP + diphosphate + NAD(+) + H(+) [RHEA:24384]

Sub-pathway: NAD(+) from deamido-NAD(+) (ammonia route)
Step 1 of 1: NAD(+) synthase (EC 6.3.1.5). Genes: nadE (DESHY_110178, K8DXE2)
  deamido-NAD(+) + NH4(+) + ATP = AMP + diphosphate + NAD(+) + H(+) [RHEA:21188]
